Organism: Mus musculus (translated from human by orthology)

Regulation collected from pathway and interaction resources:
Foxp3 (Forkhead box protein P3) regulates transcription of [this gene product] [HTRIdb; PMID 20554955]
Binding partners, no direction known: Elp1 [HPRD, InnateDB, SPIKE; PMID 16169070]; Fez1 [HPRD, SPIKE; PMID 16169070]; Gdf9 [HPRD, SPIKE; PMID 16169070]; Hap1 [HPRD, SPIKE; PMID 16169070, 16713569]; Immt [HPRD, SPIKE; PMID 16169070, 16713569]; Sh3gl3 [HPRD, SPIKE; PMID 16169070, 16713569]

Target: Ndufb9
Identifier: Q9CQJ8
Protein name: NADH dehydrogenase [ubiquinone] 1 beta subcomplex subunit 9